Glycolysis in Aspergillus puulaauensis

Class: Carbohydrate degradation. Proteins placed by automatic annotation (unreviewed entries).

Sub-pathway: D-glyceraldehyde 3-phosphate and glycerone phosphate from D-glucose
Step 1 of 4: hexokinase (EC 2.7.1.1). Genes: HXK1 (APUU_80588S, A0A7R7XYX5)
  a D-hexose + ATP = a D-hexose 6-phosphate + ADP + H(+) [RHEA:22740]
  D-fructose + ATP = D-fructose 6-phosphate + ADP + H(+) [RHEA:16125]
Step 2 of 4: glucose-6-phosphate isomerase (EC 5.3.1.9). Genes: PGI1 (APUU_11126S, A0A7R7XBQ7)
  alpha-D-glucose 6-phosphate = beta-D-fructose 6-phosphate [RHEA:11816]
Step 3 of 4: 6-phosphofructokinase (EC 2.7.1.11). Genes: PFK1 (APUU_80934S, A0A7R7XZM5)
  beta-D-fructose 6-phosphate + ATP = beta-D-fructose 1,6-bisphosphate + ADP + H(+) [RHEA:16109]
Step 4 of 4: fructose-bisphosphate aldolase (EC 4.1.2.13). Genes: APUU_20676A (A0A7R8AI19), APUU_21189S (A0A7R8AJL6), FBA1 (APUU_30689A, A0A7R8AK51), APUU_22160A (A0A7R8ALN6), APUU_60131A (A0A7R8ARP7)
  beta-D-fructose 1,6-bisphosphate = D-glyceraldehyde 3-phosphate + dihydroxyacetone phosphate [RHEA:14729]

Sub-pathway: D-glyceraldehyde 3-phosphate from glycerone phosphate
Step 1 of 1: triose-phosphate isomerase (EC 5.3.1.1). Genes: APUU_10927S (A0A7R8AG01), TPI1 (APUU_12217S, A0A7R8AH83)
  D-glyceraldehyde 3-phosphate = dihydroxyacetone phosphate [RHEA:18585]

Sub-pathway: pyruvate from D-glyceraldehyde 3-phosphate
Step 1 of 5: glyceraldehyde-3-phosphate dehydrogenase (NAD(P)(+)) (phosphorylating) (EC 1.2.1.59). Genes: APUU_30035A (A0A7R7XI87)
  D-glyceraldehyde 3-phosphate + phosphate + NADP(+) = (2R)-3-phospho-glyceroyl phosphate + NADPH + H(+) [RHEA:10296]
Step 1 of 5: glyceraldehyde-3-phosphate dehydrogenase (phosphorylating) (EC 1.2.1.12); glyceraldehyde-3-phosphate dehydrogenase (NAD(P)(+)) (phosphorylating) (EC 1.2.1.59). Genes: APUU_41506S (A0A7R8ANM6)
  D-glyceraldehyde 3-phosphate + phosphate + NAD(+) = (2R)-3-phospho-glyceroyl phosphate + NADH + H(+) [RHEA:10300]
Step 3 of 5: phosphoglycerate mutase (2,3-diphosphoglycerate-dependent) (EC 5.4.2.11); phosphoglycerate mutase (2,3-diphosphoglycerate-independent) (EC 5.4.2.12). Genes: APUU_30469A (A0A7R7XKJ1)
  (2R)-2-phosphoglycerate = (2R)-3-phosphoglycerate [RHEA:15901]
Step 4 of 5: phosphopyruvate hydratase (EC 4.2.1.11). Genes: APUU_11694S (A0A7R8AHB0), APUU_41128A (A0A7R8AM74)
  (2R)-2-phosphoglycerate = phosphoenolpyruvate + H2O [RHEA:10164]
Step 5 of 5: pyruvate kinase (EC 2.7.1.40). Genes: PYK1 (APUU_41364S, A0A7R7XNR6)
  pyruvate + ATP = phosphoenolpyruvate + ADP + H(+) [RHEA:18157]

Not placed at a step:
Other members. Genes: GLK1 (APUU_10423A, A0A7R7XAE1), APUU_60503A (A0A7R7XTJ7), APUU_20483S (A0A7R8AIG5), APUU_80043S (A0A7R8AUC6)
